One subsystem of EMBL GEMs Roseovarius pacificus DSM 29589, a genome-scale metabolic model of Roseovarius pacificus DSM 29589: 3 reactions and 3 genes.
The model file names no subsystems; reactions are grouped by the subsystem or pathway that their identifiers have in BiGG, VMH, KEGG or MetaCyc, so a group may be only a fragment of its pathway.

1. Adenylate kinase (Inorganic triphosphate), EC 2.7.4.3
   AMP + Inorganic triphosphate <-> ADP + Diphosphate  (cytosol)
   Genes: WP_073033085.1

2. CTP synthase  NH3, EC 6.3.4.2
   ATP + Ammonium + UTP -> ADP + CTP + 2 H+ + Phosphate  (cytosol)
   Genes: WP_073033815.1

3. 5-Methylcytosine aminohydrolase, EC 3.5.4.1
   H+ + H2O + 5-Methylcytosine <-> Ammonium + Thymine  (cytosol)
   Genes: WP_073035157.1

Subsystem: Nucleotide Metabolism